Pyrimidine degradation in Catellatospora IY07-71

Genome GCF_018326265.1 (Actinomycetota); 7 of 7 orthologous groups present.

- SsuD, Pyrimidine monooxygenase RutA (COG2141; EC 1.14.99.46): CS0771_RS20400 (WP_212842467.1, 299 aa), CS0771_RS28275 (WP_212843837.1, 335 aa), CS0771_RS28655 (WP_212843897.1, 441 aa), CS0771_RS28670 (WP_212843900.1, 359 aa), CS0771_RS29300 (WP_212844012.1, 384 aa), CS0771_RS30270 (WP_212844173.1, 292 aa), CS0771_RS30590 (WP_212844229.1, 346 aa), CS0771_RS33545 (WP_212844738.1, 353 aa), CS0771_RS34410 (WP_212844880.1, 350 aa), CS0771_RS35050 (WP_212844996.1, 297 aa), CS0771_RS36090 (WP_212845152.1, 308 aa), CS0771_RS37165 (WP_212845311.1, 348 aa), CS0771_RS37835 (WP_212845416.1, 309 aa), CS0771_RS38405 (WP_212845511.1, 320 aa), CS0771_RS39025 (WP_244871040.1, 276 aa)
- PncA, Ureidoacrylate amidohydrolase (COG1335; EC 3.5.1.110): CS0771_RS01930 (WP_212839516.1, 190 aa), CS0771_RS15015 (WP_212841543.1, 192 aa), CS0771_RS30995 (WP_212844299.1, 206 aa)
- RidA, Enamine deaminase RidA (COG0251; EC 3.5.99.10): CS0771_RS00645 (WP_212839315.1, 140 aa), CS0771_RS05545 (WP_203745661.1, 153 aa), CS0771_RS19655 (WP_212842338.1, 135 aa), CS0771_RS28970 (WP_212843950.1, 128 aa), CS0771_RS31845 (WP_212844450.1, 134 aa)
- NfnB, Malonic semialdehyde reductase (COG0778; EC 1.1.1.298): CS0771_RS03315 (WP_212839735.1, 197 aa), CS0771_RS08675 (WP_212840533.1, 219 aa), CS0771_RS24585 (WP_212843207.1, 449 aa)
- YdfG, 3-hydroxy acid dehydrogenase (COG4221; 1.1.1.298;EC 1.1.1.381): CS0771_RS04495 (WP_212839900.1, 248 aa), CS0771_RS28140 (WP_212843813.1, 252 aa), CS0771_RS29380 (WP_212844026.1, 227 aa)
- RutF, NADH-flavin reductase (COG1853; EC 1.5.1.42): CS0771_RS07095 (WP_244870655.1, 166 aa), CS0771_RS07870 (WP_212840407.1, 170 aa), CS0771_RS28210 (WP_244871082.1, 169 aa), CS0771_RS28635 (WP_212843893.1, 169 aa), CS0771_RS29285 (WP_212844009.1, 167 aa), CS0771_RS31095 (WP_212844318.1, 335 aa)
- UraA, Xanthine/uracil permease (COG2233): CS0771_RS22140 (WP_212842777.1, 476 aa)
